# Protein homeostasis > ubiquitin-proteasome system > 26S proteasome > 20S core particle > beta-type components > component beta type-6

Organism: Eragrostis curvula
Source: MapMan bin assignment (PLAZA 5.0)

Genes assigned to this bin (2):
- EJB05_42221
- EJB05_48079

Identifier: 19.2.5.1.2.6
Parent bin: Protein homeostasis > ubiquitin-proteasome system > 26S proteasome > 20S core particle > beta-type components
